Morganella morganii FAM24675
============================

Carbohydrate-active enzymes of this genome, by CAZy family (locus or protein name [GenBank protein]).
Taxonomy ID: 582
Lineage: cellular organisms; Bacteria; Pseudomonadati; Pseudomonadota; Gammaproteobacteria; Enterobacterales; Morganellaceae; Morganella
Glycoside Hydrolases (GH) in 19 proteins; GlycosylTransferases (GT) in 34 proteins; Carbohydrate Esterases (CE) in 4 proteins; Auxiliary Activitys (AA) in 1 proteins; Carbohydrate-Binding Modules (CBM) in 3 proteins

GH2 (1): JC826_13930 (EbgA) [QXO60574.1]
GH3 (1): JC826_12745 (NagZ) [QXO60369.1]
GH23 (4): JC826_04315 (MltC) [QXO62431.1]; JC826_02225 (SltY) [QXO62055.1]; JC826_07125 (MltF) [QXO62932.1]; JC826_11315 [QXO60119.1]
GH23+CBM50+CBM50 (1): JC826_04055 (MltD) [QXO62386.1]
GH24 (5): JC826_14895 [QXO60753.1]; JC826_19530 [QXO61573.1]; JC826_12160 [QXO60271.1]; JC826_12510 [QXO60331.1]; JC826_13195 [QXO60453.1]
GH32 (1): JC826_16890 [QXO61118.1]
GH65 (1): JC826_04730 [QXO62498.1]
GH73 (1): JC826_07770 (FlgJ) [QXO63054.1]
GH102 (1): JC826_02700 (MltA) [QXO62142.1]
GH103 (1): JC826_09370 [QXO63334.1]
GHnc (2): JC826_17390 [QXO61202.1]; JC826_12780 (MltG) [QXO60376.1]
GT2 (7): JC826_19680 (fragment) [QXO61601.1]; JC826_19800 [QXO61622.1]; JC826_19695 [QXO61604.1]; JC826_19820 [QXO61626.1]; JC826_07970 [QXO63089.1]; JC826_11500 [QXO60151.1]; JC826_11255 (ArnC) [QXO60110.1]
GT4 (3): JC826_19780 [QXO61618.1]; JC826_19785 [QXO61619.1]; JC826_08375 [QXO63160.1]
GT9 (3): JC826_19765 (RfaF) [QXO61615.1]; JC826_19790 (RfaQ) [QXO61620.1]; JC826_19770 (RfaC) [QXO61616.1]
GT19 (1): JC826_02870 (LpxB) [QXO62175.1]
GT25 (2): JC826_16330 [QXO61014.1]; JC826_15450 [QXO60858.1]
GT26 (1): JC826_18685 (RffM) [QXO61433.1]
GT28 (1): JC826_14520 (MurG) [QXO60683.1]
GT30 (1): JC826_19795 (WaaA) [QXO61621.1]
GT51 (5): JC826_00460 (MrcA) [QXO61743.1]; JC826_03870 (MrcB) [QXO62353.1]; JC826_16230 (PbpC) [QXO60995.1]; JC826_16375 (MtgA) [QXO61021.1]; JC826_07285 (PbpC) [QXO62962.1]
GT56 (1): JC826_18695 [QXO61435.1]
GT60 (1): JC826_15430 [QXO60854.1]
GT83 (2): JC826_11240 (ArnT) [QXO60107.1]; JC826_11225 (ArnT) [QXO60105.1]
GT101 (1): JC826_19935 [QXO63601.1]
GT113 (1): JC826_16655 [QXO61074.1]
GT119 (2): JC826_04970 (MrdB) [QXO62543.1]; JC826_14525 (FtsW) [QXO60684.1]
GT120 (1): JC826_18690 (WzyE) [QXO61434.1]
GT121 (1): JC826_19815 [QXO61625.1]
CE9 (3): JC826_05130 (NagA) [QXO62566.1]; JC826_15225 (NagA) [QXO60816.1]; JC826_09715 [QXO63394.1]
CE11 (1): JC826_14490 (LpxC) [QXO60677.1]
AA10 (1): JC826_00165 [QXO61697.1]
CBM50 (2): JC826_03030 (NlpD) [QXO62200.1]; JC826_09150 (MepM) [QXO63477.1]